MapMan bin: Protein translocation > nucleus > nucleocytoplasmic transport > nuclear pore complex (NPC) > linker subcomplex > scaffold nucleoporin (NUP93)
Species: Schrenkiella parvula
Database: MapMan bin assignment (PLAZA 5.0)
Identifier: 23.5.1.1.3.1
Parent bin: Protein translocation > nucleus > nucleocytoplasmic transport > nuclear pore complex (NPC) > linker subcomplex

Genes assigned to this bin (2):
- Sp4g23860
- Sp5g05250
